L-rhamnose degradation in Phocaeicola coprocola

Class: Carbohydrate degradation. Proteins placed by automatic annotation (unreviewed entries).

Sub-pathway: glycerone phosphate from L-rhamnose
Step 1 of 3: L-rhamnose isomerase (EC 5.3.1.14). Genes: rhaA (DWY20_09910, A0A412GJ74)
  L-rhamnopyranose = L-rhamnulose [RHEA:23160]
